Organism: Petrotoga halophila DSM 16923. Proteins placed by automatic annotation (unreviewed entries).

Sub-pathway: L-seryl-tRNA(Sec) from L-serine and tRNA(Sec)
Step 1 of 1: serine--tRNA ligase (EC 6.1.1.11). Genes: serS (AA81_00625, A0A2S5EKK4)
  tRNA(Ser) + L-serine + ATP = L-seryl-tRNA(Ser) + AMP + diphosphate + H(+) [RHEA:12292]
  tRNA(Sec) + L-serine + ATP = L-seryl-tRNA(Sec) + AMP + diphosphate + H(+) [RHEA:42580]

Pathway: selenocysteinyl-tRNA(Sec) biosynthesis (aminoacyl-trna biosynthesis) in Petrotoga halophila DSM 16923.
